One subsystem of EMBL GEMs Vibrio tasmaniensis LGP32, a genome-scale metabolic model of Vibrio tasmaniensis LGP32: 149 reactions and 24 genes.
The model file names no subsystems; reactions are grouped by the subsystem or pathway that their identifiers have in BiGG, VMH, KEGG or MetaCyc, so a group may be only a fragment of its pathway.

1. Acyl-(acyl carrier protein):phosphate acyltransferase (C12:0)
   Dodecanoyl-ACP (n-C12:0ACP) + H+ + Phosphate -> Acyl carrier protein + Dodecanoly-phosphate (n-C12:0)  (cytosol)
   Genes: plsX [WP_012603565_1] and acpP [WP_012603569_1]

2. Acyl-phosphate:glycerol-3-phosphate acyltransferase (C12:0)
   Dodecanoly-phosphate (n-C12:0) + Glycerol 3-phosphate -> 1-dodecanoyl-sn-glycerol 3-phosphate + H+ + Phosphate  (cytosol)
   Genes: WP_012603183.1

3. 1-tetradecanoyl-sn-glycerol 3-phosphate O-acyltransferase (n-C12:0), EC 2.3.1.51
   1-dodecanoyl-sn-glycerol 3-phosphate + Dodecanoyl-ACP (n-C12:0ACP) -> Acyl carrier protein + 1,2-didodecanoyl-sn-glycerol 3-phosphate  (cytosol)
   Genes: OCV30_RS04230 [WP_012603417_1] or WP_029222177.1

4. CDP-diacylglycerol synthetase (n-C12:0), EC 2.7.7.41
   CTP + H+ + 1,2-didodecanoyl-sn-glycerol 3-phosphate -> CDP-1,2-didodecanoylglycerol + Diphosphate  (cytosol)
   Genes: WP_012604601.1

5. Phosphatidylglycerol synthase (n-C12:0), EC 2.7.8.5
   CDP-1,2-didodecanoylglycerol + Glycerol 3-phosphate -> CMP + H+ + Phosphatidylglycerophosphate (didodecanoyl, n-C12:0)  (cytosol)
   Genes: pgsA [WP_012604331_1]

6. Phosphatidylglycerol phosphate phosphatase (n-C14:0), EC 3.1.3.27
   H2O + Phosphatidylglycerophosphate (didodecanoyl, n-C12:0) -> Phosphatidylglycerol (didodecanoyl, n-C12:0) + Phosphate  (cytosol)
   Genes: WP_009847467.1 or WP_012601073.1 or OCV30_RS02220 [WP_012603172_1]

7. Phosphatidylserine syntase (n-C12:0), EC 2.7.8.8
   CDP-1,2-didodecanoylglycerol + L-Serine -> CMP + H+ + Phosphatidylserine (didodecanoyl, n-C12:0)  (cytosol)
   Genes: WP_012605013.1

8. Phosphatidylserine decarboxylase (n-C12:0), EC 4.1.1.65
   H+ + Phosphatidylserine (didodecanoyl, n-C12:0) -> CO2 + Phosphatidylethanolamine (didodecanoyl, n-C12:0)  (cytosol)
   Genes: asd [WP_009847911_1]

9. Phosphatidate phosphatase (n-C12:0)
   H2O + 1,2-didodecanoyl-sn-glycerol 3-phosphate -> 1,2-Diacyl-sn-glycerol (didodecanoyl, n-C12:0) + Phosphate  (cytosol)
   Genes: WP_012601073.1 or OCV30_RS02220 [WP_012603172_1]

10. Diacylglycerol kinase (n-C12:0)
   1,2-Diacyl-sn-glycerol (didodecanoyl, n-C12:0) + ATP -> ADP + H+ + 1,2-didodecanoyl-sn-glycerol 3-phosphate  (cytosol)
   Genes: OCV30_RS02220 [WP_012603172_1] or WP_029223019.1

11. Acylphosphatase (C12:0)
   Dodecanoly-phosphate (n-C12:0) + H2O -> Dodecanoate (n-C12:0) + 2 H+ + Phosphate  (cytosol)
   Genes: WP_012603868.1

12. Acyl-(acyl carrier protein):phosphate acyltransferase (C14:0)
   H+ + Myristoyl-ACP (n-C14:0ACP) + Phosphate -> Acyl carrier protein + Tetradecanoyl-phosphate (n-C14:0)  (cytosol)
   Genes: plsX [WP_012603565_1] and acpP [WP_012603569_1]

13. Acyl-phosphate:glycerol-3-phosphate acyltransferase (C14:0)
   Glycerol 3-phosphate + Tetradecanoyl-phosphate (n-C14:0) -> 1-tetradecanoyl-sn-glycerol 3-phosphate + H+ + Phosphate  (cytosol)
   Genes: WP_012603183.1

14. 1-tetradecanoyl-sn-glycerol 3-phosphate O-acyltransferase (n-C14:0), EC 2.3.1.51
   1-tetradecanoyl-sn-glycerol 3-phosphate + Myristoyl-ACP (n-C14:0ACP) -> Acyl carrier protein + 1,2-ditetradecanoyl-sn-glycerol 3-phosphate  (cytosol)
   Genes: OCV30_RS04230 [WP_012603417_1] or WP_029222177.1

15. CDP-diacylglycerol synthetase (n-C14:0), EC 2.7.7.41
   CTP + H+ + 1,2-ditetradecanoyl-sn-glycerol 3-phosphate -> CDP-1,2-ditetradecanoylglycerol + Diphosphate  (cytosol)
   Genes: WP_012604601.1

16. Phosphatidylglycerol synthase (n-C14:0)
   CDP-1,2-ditetradecanoylglycerol + Glycerol 3-phosphate -> CMP + H+ + Phosphatidylglycerophosphate (ditetradecanoyl, n-C14:0)  (cytosol)
   Genes: pgsA [WP_012604331_1]

17. Phosphatidylglycerol phosphate phosphatase (n-C14:0)
   H2O + Phosphatidylglycerophosphate (ditetradecanoyl, n-C14:0) -> Phosphatidylglycerol (ditetradecanoyl, n-C14:0) + Phosphate  (cytosol)
   Genes: WP_009847467.1 or WP_012601073.1 or OCV30_RS02220 [WP_012603172_1]

18. Phosphatidylserine syntase (n-C14:0)
   CDP-1,2-ditetradecanoylglycerol + L-Serine -> CMP + H+ + Phosphatidylserine (ditetradecanoyl, n-C14:0)  (cytosol)
   Genes: WP_012605013.1

19. Phosphatidylserine decarboxylase (n-C14:0)
   H+ + Phosphatidylserine (ditetradecanoyl, n-C14:0) -> CO2 + Phosphatidylethanolamine (ditetradecanoyl, n-C14:0)  (cytosol)
   Genes: asd [WP_009847911_1]

20. Phosphatidate phosphatase (n-C14:0)
   H2O + 1,2-ditetradecanoyl-sn-glycerol 3-phosphate -> 1,2-Diacyl-sn-glycerol (ditetradecanoyl, n-C14:0) + Phosphate  (cytosol)
   Genes: WP_012601073.1 or OCV30_RS02220 [WP_012603172_1]

21. Diacylglycerol kinase (n-C14:0)
   1,2-Diacyl-sn-glycerol (ditetradecanoyl, n-C14:0) + ATP -> ADP + H+ + 1,2-ditetradecanoyl-sn-glycerol 3-phosphate  (cytosol)
   Genes: OCV30_RS02220 [WP_012603172_1] or WP_029223019.1

22. Acylphosphatase (C14:0)
   H2O + Tetradecanoyl-phosphate (n-C14:0) -> 2 H+ + Phosphate + Tetradecanoate (n-C14:0)  (cytosol)
   Genes: WP_012603868.1

23. Acyl-(acyl carrier protein):phosphate acyltransferase (C14:1)
   H+ + Phosphate + Cis-tetradec-7-enoyl-[acyl-carrier protein] (n-C14:1) -> Acyl carrier protein + Tetradecanoyl-phosphate (n-C14:1)  (cytosol)
   Genes: plsX [WP_012603565_1] and acpP [WP_012603569_1]

24. Acyl-phosphate:glycerol-3-phosphate acyltransferase (C14:1)
   Glycerol 3-phosphate + Tetradecanoyl-phosphate (n-C14:1) -> 1-tetradec-7-enoyl-sn-glycerol 3-phosphate + H+ + Phosphate  (cytosol)
   Genes: WP_012603183.1

25. 1-tetradec-7-enoyl-sn-glycerol 3-phosphate O-acyltransferase (n-C14:1), EC 2.3.1.51
   1-tetradec-7-enoyl-sn-glycerol 3-phosphate + Cis-tetradec-7-enoyl-[acyl-carrier protein] (n-C14:1) -> Acyl carrier protein + 1,2-ditetradec-7-enoyl-sn-glycerol 3-phosphate  (cytosol)
   Genes: OCV30_RS04230 [WP_012603417_1] or WP_029222177.1

26. CDP-diacylglycerol synthetase (n-C14:1), EC 2.7.7.41
   CTP + H+ + 1,2-ditetradec-7-enoyl-sn-glycerol 3-phosphate -> CDP-1,2-ditetradec-7-enoylglycerol + Diphosphate  (cytosol)
   Genes: WP_012604601.1

27. Phosphatidylglycerol synthase (n-C14:1)
   CDP-1,2-ditetradec-7-enoylglycerol + Glycerol 3-phosphate -> CMP + H+ + Phosphatidylglycerophosphate (ditetradec-7-enoyl, n-C14:1)  (cytosol)
   Genes: pgsA [WP_012604331_1]

28. Phosphatidylglycerol phosphate phosphatase (n-C14:1)
   H2O + Phosphatidylglycerophosphate (ditetradec-7-enoyl, n-C14:1) -> Phosphatidylglycerol (ditetradec-7-enoyl, n-C14:1) + Phosphate  (cytosol)
   Genes: WP_009847467.1 or WP_012601073.1 or OCV30_RS02220 [WP_012603172_1]

29. Phosphatidylserine syntase (n-C14:1)
   CDP-1,2-ditetradec-7-enoylglycerol + L-Serine -> CMP + H+ + Phosphatidylserine (ditetradec-7-enoyl, n-C14:1)  (cytosol)
   Genes: WP_012605013.1

30. Phosphatidylserine decarboxylase (n-C14:1)
   H+ + Phosphatidylserine (ditetradec-7-enoyl, n-C14:1) -> CO2 + Phosphatidylethanolamine (ditetradec-7-enoyl, n-C14:1)  (cytosol)
   Genes: asd [WP_009847911_1]

31. Phosphatidate phosphatase (n-C14:1)
   H2O + 1,2-ditetradec-7-enoyl-sn-glycerol 3-phosphate -> 1,2-Diacyl-sn-glycerol (ditetradec-7-enoyl, n-C14:1) + Phosphate  (cytosol)
   Genes: WP_012601073.1 or OCV30_RS02220 [WP_012603172_1]

32. Diacylglycerol kinase (n-C14:1)
   1,2-Diacyl-sn-glycerol (ditetradec-7-enoyl, n-C14:1) + ATP -> ADP + H+ + 1,2-ditetradec-7-enoyl-sn-glycerol 3-phosphate  (cytosol)
   Genes: OCV30_RS02220 [WP_012603172_1] or WP_029223019.1

33. Acylphosphatase (C14:1)
   H2O + Tetradecanoyl-phosphate (n-C14:1) -> 2 H+ + Phosphate + Tetradecenoate (n-C14:1)  (cytosol)
   Genes: WP_012603868.1

34. Acyl-(acyl carrier protein):phosphate acyltransferase (C16:0)
   H+ + Palmitoyl-ACP (n-C16:0ACP) + Phosphate -> Acyl carrier protein + Hexadecanoyl-phosphate (n-C16:0)  (cytosol)
   Genes: plsX [WP_012603565_1] and acpP [WP_012603569_1]

35. Acyl-phosphate:glycerol-3-phosphate acyltransferase (C16:0)
   Glycerol 3-phosphate + Hexadecanoyl-phosphate (n-C16:0) -> 1-hexadecanoyl-sn-glycerol 3-phosphate + H+ + Phosphate  (cytosol)
   Genes: WP_012603183.1

36. 1-hexadecanoyl-sn-glycerol 3-phosphate O-acyltransferase (n-C16:0), EC 2.3.1.51
   1-hexadecanoyl-sn-glycerol 3-phosphate + Palmitoyl-ACP (n-C16:0ACP) -> Acyl carrier protein + 1,2-dihexadecanoyl-sn-glycerol 3-phosphate  (cytosol)
   Genes: OCV30_RS04230 [WP_012603417_1] or WP_029222177.1

37. CDP-diacylglycerol synthetase (n-C16:0), EC 2.7.7.41
   CTP + H+ + 1,2-dihexadecanoyl-sn-glycerol 3-phosphate -> CDP-1,2-dihexadecanoylglycerol + Diphosphate  (cytosol)
   Genes: WP_012604601.1

38. CDPPT160
   CDP-1,2-dihexadecanoylglycerol + Myo-Inositol -> CMP + H+ + Phosphatidyl 1D myo inositol  (cytosol)

39. Phosphatidylglycerol synthase (n-C16:0), EC 2.7.8.5
   CDP-1,2-dihexadecanoylglycerol + Glycerol 3-phosphate -> CMP + H+ + Phosphatidylglycerophosphate (dihexadecanoyl, n-C16:0)  (cytosol)
   Genes: pgsA [WP_012604331_1]

40. Phosphatidylglycerol phosphate phosphatase (n-C16:0), EC 3.1.3.27
   H2O + Phosphatidylglycerophosphate (dihexadecanoyl, n-C16:0) -> Phosphatidylglycerol (dihexadecanoyl, n-C16:0) + Phosphate  (cytosol)
   Genes: WP_009847467.1 or WP_012601073.1 or OCV30_RS02220 [WP_012603172_1]

41. Phosphatidylserine syntase (n-C16:0), EC 2.7.8.8
   CDP-1,2-dihexadecanoylglycerol + L-Serine -> CMP + H+ + Phosphatidylserine (dihexadecanoyl, n-C16:0)  (cytosol)
   Genes: WP_012605013.1

42. Phosphatidylserine decarboxylase (n-C16:0), EC 4.1.1.65
   H+ + Phosphatidylserine (dihexadecanoyl, n-C16:0) -> CO2 + Phosphatidylethanolamine (dihexadecanoyl, n-C16:0)  (cytosol)
   Genes: asd [WP_009847911_1]

43. Phosphatidate phosphatase (n-C16:0), EC 3.1.3.4
   H2O + 1,2-dihexadecanoyl-sn-glycerol 3-phosphate -> 1,2-Diacyl-sn-glycerol (dihexadecanoyl, n-C16:0) + Phosphate  (cytosol)
   Genes: WP_012601073.1 or OCV30_RS02220 [WP_012603172_1]

44. Diacylglycerol kinase (n-C16:0), EC 2.7.1.107
   1,2-Diacyl-sn-glycerol (dihexadecanoyl, n-C16:0) + ATP -> ADP + H+ + 1,2-dihexadecanoyl-sn-glycerol 3-phosphate  (cytosol)
   Genes: OCV30_RS02220 [WP_012603172_1] or WP_029223019.1

45. Acylphosphatase (C16:0)
   H2O + Hexadecanoyl-phosphate (n-C16:0) -> 2 H+ + Hexadecanoate (n-C16:0) + Phosphate  (cytosol)
   Genes: WP_012603868.1

46. 2-acyl-glycerophospho-ethanolamine acyltransferase (n-C16:0), EC 2.3.1.40
   2-Acyl-sn-glycero-3-phosphoethanolamine (n-C16:0) + ATP + Hexadecanoate (n-C16:0) -> AMP + Phosphatidylethanolamine (dihexadecanoyl, n-C16:0) + Diphosphate  (cytosol)
   Genes: WP_012604488.1

47. Acyl-(acyl carrier protein):phosphate acyltransferase (C16:1)
   H+ + Cis-hexadec-9-enoyl-[acyl-carrier protein] (n-C16:1) + Phosphate -> Acyl carrier protein + Hexadecanoyl-phosphate (n-C16:1)  (cytosol)
   Genes: plsX [WP_012603565_1] and acpP [WP_012603569_1]

48. Acyl-phosphate:glycerol-3-phosphate acyltransferase (C16:1)
   Glycerol 3-phosphate + Hexadecanoyl-phosphate (n-C16:1) -> 1-hexadec-9-enoyl-sn-glycerol 3-phosphate + H+ + Phosphate  (cytosol)
   Genes: WP_012603183.1

49. 1-hexadec-7-enoyl-sn-glycerol 3-phosphate O-acyltransferase (n-C16:1), EC 2.3.1.51
   1-hexadec-9-enoyl-sn-glycerol 3-phosphate + Cis-hexadec-9-enoyl-[acyl-carrier protein] (n-C16:1) -> Acyl carrier protein + 1,2-dihexadec-9-enoyl-sn-glycerol 3-phosphate  (cytosol)
   Genes: OCV30_RS04230 [WP_012603417_1] or WP_029222177.1

50. CDP-diacylglycerol synthetase (n-C16:1), EC 2.7.7.41
   CTP + H+ + 1,2-dihexadec-9-enoyl-sn-glycerol 3-phosphate -> CDP-1,2-dihexadec-9-enoylglycerol + Diphosphate  (cytosol)
   Genes: WP_012604601.1

51. Phosphatidylglycerol synthase (n-C16:1), EC 2.7.8.5
   CDP-1,2-dihexadec-9-enoylglycerol + Glycerol 3-phosphate -> CMP + H+ + Phosphatidylglycerophosphate (dihexadec-9-enoyl, n-C16:1)  (cytosol)
   Genes: pgsA [WP_012604331_1]

52. Phosphatidylglycerol phosphate phosphatase (n-C16:1), EC 3.1.3.27
   H2O + Phosphatidylglycerophosphate (dihexadec-9-enoyl, n-C16:1) -> Phosphatidylglycerol (dihexadec-9-enoyl, n-C16:1) + Phosphate  (cytosol)
   Genes: WP_009847467.1 or WP_012601073.1 or OCV30_RS02220 [WP_012603172_1]

53. Phosphatidylserine syntase (n-C16:1), EC 2.7.8.8
   CDP-1,2-dihexadec-9-enoylglycerol + L-Serine -> CMP + H+ + Phosphatidylserine (dihexadec-9-enoyl, n-C16:1)  (cytosol)
   Genes: WP_012605013.1

54. Phosphatidylserine decarboxylase (n-C16:1), EC 4.1.1.65
   H+ + Phosphatidylserine (dihexadec-9-enoyl, n-C16:1) -> CO2 + Phosphatidylethanolamine (dihexadec-9enoyl, n-C16:1)  (cytosol)
   Genes: asd [WP_009847911_1]

55. Phosphatidate phosphatase (n-C16:1)
   H2O + 1,2-dihexadec-9-enoyl-sn-glycerol 3-phosphate -> 1,2-Diacyl-sn-glycerol (dihexadec-9-enoyl, n-C16:1) + Phosphate  (cytosol)
   Genes: WP_012601073.1 or OCV30_RS02220 [WP_012603172_1]

56. Diacylglycerol kinase (n-C16:1)
   1,2-Diacyl-sn-glycerol (dihexadec-9-enoyl, n-C16:1) + ATP -> ADP + H+ + 1,2-dihexadec-9-enoyl-sn-glycerol 3-phosphate  (cytosol)
   Genes: OCV30_RS02220 [WP_012603172_1] or WP_029223019.1

57. Acylphosphatase (C16:1)
   H2O + Hexadecanoyl-phosphate (n-C16:1) -> 2 H+ + Hexadecenoate (n-C16:1) + Phosphate  (cytosol)
   Genes: WP_012603868.1

58. Acyl-(acyl carrier protein):phosphate acyltransferase (C18:0)
   H+ + Octadecanoyl-ACP (n-C18:0ACP) + Phosphate -> Acyl carrier protein + Octadecanoyl-phosphate (n-C18:0)  (cytosol)
   Genes: plsX [WP_012603565_1] and acpP [WP_012603569_1]

59. Acyl-phosphate:glycerol-3-phosphate acyltransferase (C18:0)
   Glycerol 3-phosphate + Octadecanoyl-phosphate (n-C18:0) -> 1-octadecanoyl-sn-glycerol 3-phosphate + H+ + Phosphate  (cytosol)
   Genes: WP_012603183.1

60. 1-octadecanoyl-sn-glycerol 3-phosphate O-acyltransferase (n-C18:0), EC 2.3.1.51
   1-octadecanoyl-sn-glycerol 3-phosphate + Octadecanoyl-ACP (n-C18:0ACP) -> Acyl carrier protein + 1,2-dioctadecanoyl-sn-glycerol 3-phosphate  (cytosol)
   Genes: OCV30_RS04230 [WP_012603417_1] or WP_029222177.1

61. CDP-diacylglycerol synthetase (n-C18:0), EC 2.7.7.41
   CTP + H+ + 1,2-dioctadecanoyl-sn-glycerol 3-phosphate -> CDP-1,2-dioctadecanoylglycerol + Diphosphate  (cytosol)
   Genes: WP_012604601.1

62. Phosphatidylglycerol synthase (n-C18:0), EC 2.7.8.5
   CDP-1,2-dioctadecanoylglycerol + Glycerol 3-phosphate -> CMP + H+ + Phosphatidylglycerophosphate (dioctadecanoyl, n-C18:0)  (cytosol)
   Genes: pgsA [WP_012604331_1]

63. Phosphatidylglycerol phosphate phosphatase (n-C18:0), EC 3.1.3.27
   H2O + Phosphatidylglycerophosphate (dioctadecanoyl, n-C18:0) -> Phosphatidylglycerol (dioctadecanoyl, n-C18:0) + Phosphate  (cytosol)
   Genes: WP_009847467.1 or WP_012601073.1 or OCV30_RS02220 [WP_012603172_1]

64. Phosphatidylserine syntase (n-C18:0), EC 2.7.8.8
   CDP-1,2-dioctadecanoylglycerol + L-Serine -> CMP + H+ + Phosphatidylserine (dioctadecanoyl, n-C18:0)  (cytosol)
   Genes: WP_012605013.1

65. Phosphatidylserine decarboxylase (n-C18:0), EC 4.1.1.65
   H+ + Phosphatidylserine (dioctadecanoyl, n-C18:0) -> CO2 + Phosphatidylethanolamine (dioctadecanoyl, n-C18:0)  (cytosol)
   Genes: asd [WP_009847911_1]

66. Phosphatidate phosphatase (n-C18:0)
   H2O + 1,2-dioctadecanoyl-sn-glycerol 3-phosphate -> 1,2-Diacyl-sn-glycerol (dioctadecanoyl, n-C18:0) + Phosphate  (cytosol)
   Genes: WP_012601073.1 or OCV30_RS02220 [WP_012603172_1]

67. Diacylglycerol kinase (n-C18:0)
   1,2-Diacyl-sn-glycerol (dioctadecanoyl, n-C18:0) + ATP -> ADP + H+ + 1,2-dioctadecanoyl-sn-glycerol 3-phosphate  (cytosol)
   Genes: OCV30_RS02220 [WP_012603172_1] or WP_029223019.1

68. Acylphosphatase (C18:0)
   H2O + Octadecanoyl-phosphate (n-C18:0) -> 2 H+ + Octadecanoate (n-C18:0) + Phosphate  (cytosol)
   Genes: WP_012603868.1

69. 2-acyl-glycerophospho-ethanolamine acyltransferase (n-C18:0), EC 2.3.1.40
   2-Acyl-sn-glycero-3-phosphoethanolamine (n-C18:0) + ATP + Octadecanoate (n-C18:0) -> AMP + Phosphatidylethanolamine (dioctadecanoyl, n-C18:0) + Diphosphate  (cytosol)
   Genes: WP_012604488.1

70. Acyl-(acyl carrier protein):phosphate acyltransferase (C18:1)
   H+ + Cis-octadec-11-enoyl-[acyl-carrier protein] (n-C18:1) + Phosphate -> Acyl carrier protein + Octadecanoyl-phosphate (n-C18:1)  (cytosol)
   Genes: plsX [WP_012603565_1] and acpP [WP_012603569_1]

71. Acyl-phosphate:glycerol-3-phosphate acyltransferase (C18:1)
   Glycerol 3-phosphate + Octadecanoyl-phosphate (n-C18:1) -> 1-octadec-11-enoyl-sn-glycerol 3-phosphate + H+ + Phosphate  (cytosol)
   Genes: WP_012603183.1

72. 1-octadec-7-enoyl-sn-glycerol 3-phosphate O-acyltransferase (n-C18:1), EC 2.3.1.51
   1-octadec-11-enoyl-sn-glycerol 3-phosphate + Cis-octadec-11-enoyl-[acyl-carrier protein] (n-C18:1) -> Acyl carrier protein + 1,2-dioctadec-11-enoyl-sn-glycerol 3-phosphate  (cytosol)
   Genes: OCV30_RS04230 [WP_012603417_1] or WP_029222177.1

73. CDP-diacylglycerol synthetase (n-C18:1), EC 2.7.7.41
   CTP + H+ + 1,2-dioctadec-11-enoyl-sn-glycerol 3-phosphate -> CDP-1,2-dioctadec-11-enoylglycerol + Diphosphate  (cytosol)
   Genes: WP_012604601.1

74. Phosphatidylglycerol synthase (n-C18:1), EC 2.7.8.5
   CDP-1,2-dioctadec-11-enoylglycerol + Glycerol 3-phosphate -> CMP + H+ + Phosphatidylglycerophosphate (dioctadec-11-enoyl, n-C18:1)  (cytosol)
   Genes: pgsA [WP_012604331_1]

75. Phosphatidylglycerol phosphate phosphatase (n-C18:1), EC 3.1.3.27
   H2O + Phosphatidylglycerophosphate (dioctadec-11-enoyl, n-C18:1) -> Phosphatidylglycerol (dioctadec-11-enoyl, n-C18:1) + Phosphate  (cytosol)
   Genes: WP_009847467.1 or WP_012601073.1 or OCV30_RS02220 [WP_012603172_1]

76. Phosphatidylserine syntase (n-C18:1), EC 2.7.8.8
   CDP-1,2-dioctadec-11-enoylglycerol + L-Serine -> CMP + H+ + Phosphatidylserine (dioctadec-11-enoyl, n-C18:1)  (cytosol)
   Genes: WP_012605013.1

77. Phosphatidylserine decarboxylase (n-C18:1), EC 4.1.1.65
   H+ + Phosphatidylserine (dioctadec-11-enoyl, n-C18:1) -> CO2 + Phosphatidylethanolamine (dioctadec-11-enoyl, n-C18:1)  (cytosol)
   Genes: asd [WP_009847911_1]

78. Phosphatidate phosphatase (n-C18:1)
   H2O + 1,2-dioctadec-11-enoyl-sn-glycerol 3-phosphate -> 1,2-Diacyl-sn-glycerol (dioctadec-11-enoyl, n-C18:1) + Phosphate  (cytosol)
   Genes: WP_012601073.1 or OCV30_RS02220 [WP_012603172_1]

79. Diacylglycerol kinase (n-C18:1)
   1,2-Diacyl-sn-glycerol (dioctadec-11-enoyl, n-C18:1) + ATP -> ADP + H+ + 1,2-dioctadec-11-enoyl-sn-glycerol 3-phosphate  (cytosol)
   Genes: OCV30_RS02220 [WP_012603172_1] or WP_029223019.1

80. Acylphosphatase (C18:1)
   H2O + Octadecanoyl-phosphate (n-C18:1) -> 2 H+ + Octadecenoate (n-C18:1) + Phosphate  (cytosol)
   Genes: WP_012603868.1

81. Glycerol-3-phosphate dehydrogenase (NADP), EC 1.1.1.94
   Dihydroxyacetone phosphate + H+ + NADPH -> Glycerol 3-phosphate + NADP+  (cytosol)
   Genes: WP_041472719.1

82. Glycerol-3-phosphate acyltransferase (C12:0), EC 2.3.1.15
   Dodecanoyl-ACP (n-C12:0ACP) + Glycerol 3-phosphate -> 1-dodecanoyl-sn-glycerol 3-phosphate + Acyl carrier protein  (cytosol)
   Genes: WP_012605022.1 or (acpP [WP_012603569_1] and WP_012605022.1)

83. Glycerol-3-phosphate acyltransferase (C14:0), EC 2.3.1.15
   Glycerol 3-phosphate + Myristoyl-ACP (n-C14:0ACP) -> 1-tetradecanoyl-sn-glycerol 3-phosphate + Acyl carrier protein  (cytosol)
   Genes: WP_012605022.1 or (acpP [WP_012603569_1] and WP_012605022.1)

84. Glycerol-3-phosphate acyltransferase (C14:1), EC 2.3.1.15
   Glycerol 3-phosphate + Cis-tetradec-7-enoyl-[acyl-carrier protein] (n-C14:1) -> 1-tetradec-7-enoyl-sn-glycerol 3-phosphate + Acyl carrier protein  (cytosol)
   Genes: WP_012605022.1 or (acpP [WP_012603569_1] and WP_012605022.1)

85. Glycerol-3-phosphate acyltransferase (C16:0), EC 2.3.1.15
   Glycerol 3-phosphate + Palmitoyl-ACP (n-C16:0ACP) -> 1-hexadecanoyl-sn-glycerol 3-phosphate + Acyl carrier protein  (cytosol)
   Genes: WP_012605022.1 or (acpP [WP_012603569_1] and WP_012605022.1)

86. Glycerol-3-phosphate acyltransferase (C16:1), EC 2.3.1.15
   Glycerol 3-phosphate + Cis-hexadec-9-enoyl-[acyl-carrier protein] (n-C16:1) -> 1-hexadec-9-enoyl-sn-glycerol 3-phosphate + Acyl carrier protein  (cytosol)
   Genes: WP_012605022.1 or (acpP [WP_012603569_1] and WP_012605022.1)

87. Glycerol-3-phosphate acyltransferase (C18:0), EC 2.3.1.15
   Glycerol 3-phosphate + Octadecanoyl-ACP (n-C18:0ACP) -> 1-octadecanoyl-sn-glycerol 3-phosphate + Acyl carrier protein  (cytosol)
   Genes: WP_012605022.1 or (acpP [WP_012603569_1] and WP_012605022.1)

88. Glycerol-3-phosphate acyltransferase (C18:1), EC 2.3.1.15
   Glycerol 3-phosphate + Cis-octadec-11-enoyl-[acyl-carrier protein] (n-C18:1) -> 1-octadec-11-enoyl-sn-glycerol 3-phosphate + Acyl carrier protein  (cytosol)
   Genes: WP_012605022.1 or (acpP [WP_012603569_1] and WP_012605022.1)

89. Glycerophosphodiester phosphodiesterase (Glycerophosphocholine), EC 3.1.4.46
   Sn-Glycero-3-phosphocholine + H2O -> Choline + Glycerol 3-phosphate + H+  (cytosol)
   Genes: WP_012601049.1 or WP_012604044.1

90. Glycerophosphodiester phosphodiesterase (Glycerophosphocholine), EC 3.1.4.46
   Sn-Glycero-3-phosphocholine + H2O -> Choline + Glycerol 3-phosphate + H+  (periplasm)
   Genes: WP_012604044.1

91. Glycerophosphodiester phosphodiesterase (Glycerophosphoserine), EC 3.1.4.46
   Glycerophosphoserine + H2O -> Glycerol 3-phosphate + H+ + L-Serine  (cytosol)
   Genes: WP_012601049.1 or WP_012604044.1

92. Glycerophosphodiester phosphodiesterase (Glycerophosphoserine), EC 3.1.4.46
   Glycerophosphoserine + H2O -> Glycerol 3-phosphate + H+ + L-Serine  (periplasm)
   Genes: WP_012604044.1

93. Glycerophosphodiester phosphodiesterase (Glycerophosphoglycerol), EC 3.1.4.46
   Glycerophosphoglycerol + H2O -> Glycerol + Glycerol 3-phosphate + H+  (cytosol)
   Genes: WP_012601049.1 or WP_012604044.1

94. Glycerophosphodiester phosphodiesterase (Glycerophosphoglycerol), EC 3.1.4.46
   Glycerophosphoglycerol + H2O -> Glycerol + Glycerol 3-phosphate + H+  (periplasm)
   Genes: WP_012604044.1

95. Cardiolipin synthase (periplasmic, n-C12:0)
   2 Phosphatidylglycerol (didodecanoyl, n-C12:0) <-> Cardiolipin (tetradodecanoyl, n-C12:0) + Glycerol  (periplasm)
   Genes: WP_012600114.1 or cls [WP_012604351_1]

96. Cardiolipin hydrolase (periplasm, n-C12:0)
   Cardiolipin (tetradodecanoyl, n-C12:0) + H2O -> H+ + 1,2-didodecanoyl-sn-glycerol 3-phosphate + Phosphatidylglycerol (didodecanoyl, n-C12:0)  (periplasm)

97. Phospholipase A2 (phosphatidate, n-C12:0) (periplasm), EC 3.1.1.4
   H2O + 1,2-didodecanoyl-sn-glycerol 3-phosphate -> 1-dodecanoyl-sn-glycerol 3-phosphate + Dodecanoate (n-C12:0) + H+  (periplasm)

98. Lysophospholipase L1 (2-acylglycerophosphotidate, n-C12:0) (periplasm), EC 3.1.1.5
   1-dodecanoyl-sn-glycerol 3-phosphate + H2O -> Dodecanoate (n-C12:0) + Glycerol 3-phosphate + H+  (periplasm)
   Genes: WP_012600647.1

99. Cardiolipin synthase (periplasmic, n-C14:0)
   2 Phosphatidylglycerol (ditetradecanoyl, n-C14:0) <-> Cardiolipin (tetratetradecanoyl, n-C14:0) + Glycerol  (periplasm)
   Genes: WP_012600114.1 or cls [WP_012604351_1]

100. Cardiolipin hydrolase (periplasm, n-C14:0)
   Cardiolipin (tetratetradecanoyl, n-C14:0) + H2O -> H+ + 1,2-ditetradecanoyl-sn-glycerol 3-phosphate + Phosphatidylglycerol (ditetradecanoyl, n-C14:0)  (periplasm)

101. Phospholipase A2 (phosphatidate, n-C14:0) (periplasm), EC 3.1.1.4
   H2O + 1,2-ditetradecanoyl-sn-glycerol 3-phosphate -> 1-tetradecanoyl-sn-glycerol 3-phosphate + H+ + Tetradecanoate (n-C14:0)  (periplasm)

102. Lysophospholipase L1 (2-acylglycerophosphotidate, n-C14:0) (periplasm), EC 3.1.1.5
   1-tetradecanoyl-sn-glycerol 3-phosphate + H2O -> Glycerol 3-phosphate + H+ + Tetradecanoate (n-C14:0)  (periplasm)
   Genes: WP_012600647.1

103. Cardiolipin synthase (periplasmic, n-C14:1)
   2 Phosphatidylglycerol (ditetradec-7-enoyl, n-C14:1) <-> Cardiolipin (tetratetradec-7-enoyl, n-C14:1) + Glycerol  (periplasm)
   Genes: WP_012600114.1 or cls [WP_012604351_1]

104. Cardiolipin hydrolase (periplasm, n-C14:1)
   Cardiolipin (tetratetradec-7-enoyl, n-C14:1) + H2O -> H+ + 1,2-ditetradec-7-enoyl-sn-glycerol 3-phosphate + Phosphatidylglycerol (ditetradec-7-enoyl, n-C14:1)  (periplasm)

105. Phospholipase A2 (phosphatidate, n-C14:1) (periplasm), EC 3.1.1.4
   H2O + 1,2-ditetradec-7-enoyl-sn-glycerol 3-phosphate -> 1-tetradec-7-enoyl-sn-glycerol 3-phosphate + H+ + Tetradecenoate (n-C14:1)  (periplasm)

106. Lysophospholipase L1 (2-acylglycerophosphotidate, n-C14:1) (periplasm), EC 3.1.1.5
   1-tetradec-7-enoyl-sn-glycerol 3-phosphate + H2O -> Glycerol 3-phosphate + H+ + Tetradecenoate (n-C14:1)  (periplasm)
   Genes: WP_012600647.1

107. Cardiolipin synthase (periplasmic, n-C16:0)
   2 Phosphatidylglycerol (dihexadecanoyl, n-C16:0) <-> Cardiolipin (tetrahexadecanoyl, n-C16:0) + Glycerol  (periplasm)
   Genes: WP_012600114.1 or cls [WP_012604351_1]

108. Cardiolipin hydrolase (periplasm, n-C16:0)
   Cardiolipin (tetrahexadecanoyl, n-C16:0) + H2O -> H+ + 1,2-dihexadecanoyl-sn-glycerol 3-phosphate + Phosphatidylglycerol (dihexadecanoyl, n-C16:0)  (periplasm)

109. Phospholipase A2 (phosphatidate, n-C16:0) (periplasm), EC 3.1.1.4
   H2O + 1,2-dihexadecanoyl-sn-glycerol 3-phosphate -> 1-hexadecanoyl-sn-glycerol 3-phosphate + H+ + Hexadecanoate (n-C16:0)  (periplasm)

110. Lysophospholipase L1 (2-acylglycerophosphotidate, n-C16:0) (periplasm), EC 3.1.1.5
   1-hexadecanoyl-sn-glycerol 3-phosphate + H2O -> Glycerol 3-phosphate + H+ + Hexadecanoate (n-C16:0)  (periplasm)
   Genes: WP_012600647.1

111. Cardiolipin synthase (periplasmic, n-C16:1)
   2 Phosphatidylglycerol (dihexadec-9-enoyl, n-C16:1) <-> Cardiolipin (tetrahexadec-9-enoyl, n-C16:1) + Glycerol  (periplasm)
   Genes: WP_012600114.1 or cls [WP_012604351_1]

112. Cardiolipin hydrolase (periplasm, n-C16:1)
   Cardiolipin (tetrahexadec-9-enoyl, n-C16:1) + H2O -> H+ + 1,2-dihexadec-9-enoyl-sn-glycerol 3-phosphate + Phosphatidylglycerol (dihexadec-9-enoyl, n-C16:1)  (periplasm)

113. Phosphatidate phosphatase (periplasmic, n-C16:1)
   H2O + 1,2-dihexadec-9-enoyl-sn-glycerol 3-phosphate -> 1,2-Diacyl-sn-glycerol (dihexadec-9-enoyl, n-C16:1) + Phosphate  (periplasm)
   Genes: WP_012601073.1 or OCV30_RS02220 [WP_012603172_1]

114. Phospholipase A2 (phosphatidate, n-C16:1) (periplasm)
   H2O + 1,2-dihexadec-9-enoyl-sn-glycerol 3-phosphate -> 1-hexadec-9-enoyl-sn-glycerol 3-phosphate + H+ + Hexadecenoate (n-C16:1)  (periplasm)

115. Lysophospholipase L1 (2-acylglycerophosphotidate, n-C16:1) (periplasm)
   1-hexadec-9-enoyl-sn-glycerol 3-phosphate + H2O -> Glycerol 3-phosphate + H+ + Hexadecenoate (n-C16:1)  (periplasm)
   Genes: WP_012600647.1

116. Cardiolipin synthase (periplasmic, n-C18:0)
   2 Phosphatidylglycerol (dioctadecanoyl, n-C18:0) <-> Cardiolipin (tetraoctadecanoyl, n-C18:0) + Glycerol  (periplasm)
   Genes: WP_012600114.1 or cls [WP_012604351_1]

117. Cardiolipin hydrolase (periplasm, n-C18:0)
   Cardiolipin (tetraoctadecanoyl, n-C18:0) + H2O -> H+ + 1,2-dioctadecanoyl-sn-glycerol 3-phosphate + Phosphatidylglycerol (dioctadecanoyl, n-C18:0)  (periplasm)

118. Phospholipase A2 (phosphatidate, n-C18:0) (periplasm), EC 3.1.1.4
   H2O + 1,2-dioctadecanoyl-sn-glycerol 3-phosphate -> 1-octadecanoyl-sn-glycerol 3-phosphate + H+ + Octadecanoate (n-C18:0)  (periplasm)

119. Lysophospholipase L1 (2-acylglycerophosphotidate, n-C18:0) (periplasm), EC 3.1.1.5
   1-octadecanoyl-sn-glycerol 3-phosphate + H2O -> Glycerol 3-phosphate + H+ + Octadecanoate (n-C18:0)  (periplasm)
   Genes: WP_012600647.1

120. Cardiolipin synthase (periplasmic, n-C18:1)
   2 Phosphatidylglycerol (dioctadec-11-enoyl, n-C18:1) <-> Cardiolipin (tetraoctadec-11-enoyl, n-C18:1) + Glycerol  (periplasm)
   Genes: WP_012600114.1 or cls [WP_012604351_1]

121. Cardiolipin hydrolase (periplasm, n-C18:1)
   Cardiolipin (tetraoctadec-11-enoyl, n-C18:1) + H2O -> H+ + 1,2-dioctadec-11-enoyl-sn-glycerol 3-phosphate + Phosphatidylglycerol (dioctadec-11-enoyl, n-C18:1)  (periplasm)

122. Phosphatidate phosphatase (periplasmic, n-C18:1)
   H2O + 1,2-dioctadec-11-enoyl-sn-glycerol 3-phosphate -> 1,2-Diacyl-sn-glycerol (dioctadec-11-enoyl, n-C18:1) + Phosphate  (periplasm)
   Genes: WP_012601073.1 or OCV30_RS02220 [WP_012603172_1]

123. Phospholipase A2 (phosphatidate, n-C18:1) (periplasm)
   H2O + 1,2-dioctadec-11-enoyl-sn-glycerol 3-phosphate -> 1-octadec-11-enoyl-sn-glycerol 3-phosphate + H+ + Octadecenoate (n-C18:1)  (periplasm)

124. Lysophospholipase L1 (2-acylglycerophosphotidate, n-C18:1) (periplasm)
   1-octadec-11-enoyl-sn-glycerol 3-phosphate + H2O -> Glycerol 3-phosphate + H+ + Octadecenoate (n-C18:1)  (periplasm)
   Genes: WP_012600647.1

125. Glycerophosphodiester phosphodiesterase (Glycerophosphoinositol), EC 3.1.4.44
   Sn-Glycero-3-phospho-1-inositol + H2O -> Glycerol 3-phosphate + H+ + Myo-Inositol  (cytosol)
   Genes: WP_012601049.1 or WP_012604044.1

126. Glycerophosphodiester phosphodiesterase (Glycerophosphoinositol), EC 3.1.4.44
   Sn-Glycero-3-phospho-1-inositol + H2O -> Glycerol 3-phosphate + H+ + Myo-Inositol  (periplasm)
   Genes: WP_012604044.1

127. Lysophospholipase L2 (2-acylglycerophosphoethanolamine, n-C16:0), EC 3.1.1.5
   2-Acyl-sn-glycero-3-phosphoethanolamine (n-C16:0) + H2O -> Sn-Glycero-3-phosphoethanolamine + H+ + Hexadecanoate (n-C16:0)  (cytosol)
   Genes: WP_009848220.1

128. Glycerophosphodiester phosphodiesterase (Glycerophosphoethanolamine), EC 3.1.4.46
   Sn-Glycero-3-phosphoethanolamine + H2O -> Ethanolamine + Glycerol 3-phosphate + H+  (cytosol)
   Genes: WP_012601049.1 or WP_012604044.1 or WP_029225621.1

129. Lysophospholipase L2 (2-acylglycerophosphoethanolamine, n-C16:1)
   2-Acyl-sn-glycero-3-phosphoethanolamine (n-C16:1) + H2O -> Sn-Glycero-3-phosphoethanolamine + H+ + Hexadecenoate (n-C16:1)  (cytosol)
   Genes: WP_009848220.1

130. Lysophospholipase L2 (2-acylglycerophosphoethanolamine, n-C18:0), EC 3.1.1.5
   2-Acyl-sn-glycero-3-phosphoethanolamine (n-C18:0) + H2O -> Sn-Glycero-3-phosphoethanolamine + H+ + Octadecanoate (n-C18:0)  (cytosol)
   Genes: WP_009848220.1

131. Phosphatidylglycerol phosphate phosphatase (periplasm, n-C14:0), EC 3.1.3.27
   H2O + Phosphatidylglycerophosphate (didodecanoyl, n-C12:0) -> Phosphatidylglycerol (didodecanoyl, n-C12:0) + Phosphate  (periplasm)
   Genes: WP_009847467.1 or WP_012601073.1 or OCV30_RS02220 [WP_012603172_1]

132. Phosphatidylglycerol phosphate phosphatase (periplasm, n-C14:0)
   H2O + Phosphatidylglycerophosphate (ditetradecanoyl, n-C14:0) -> Phosphatidylglycerol (ditetradecanoyl, n-C14:0) + Phosphate  (periplasm)
   Genes: WP_009847467.1 or WP_012601073.1 or OCV30_RS02220 [WP_012603172_1]

133. Phosphatidylglycerol phosphate phosphatase (periplasm, n-C14:1)
   H2O + Phosphatidylglycerophosphate (ditetradec-7-enoyl, n-C14:1) -> Phosphatidylglycerol (ditetradec-7-enoyl, n-C14:1) + Phosphate  (periplasm)
   Genes: WP_009847467.1 or WP_012601073.1 or OCV30_RS02220 [WP_012603172_1]

134. Phosphatidylglycerol phosphate phosphatase (periplasm, n-C16:0), EC 3.1.3.27
   H2O + Phosphatidylglycerophosphate (dihexadecanoyl, n-C16:0) -> Phosphatidylglycerol (dihexadecanoyl, n-C16:0) + Phosphate  (periplasm)
   Genes: WP_009847467.1 or WP_012601073.1 or OCV30_RS02220 [WP_012603172_1]

135. Phosphatidylglycerol phosphate phosphatase (periplasm, n-C16:1), EC 3.1.3.27
   H2O + Phosphatidylglycerophosphate (dihexadec-9-enoyl, n-C16:1) -> Phosphatidylglycerol (dihexadec-9-enoyl, n-C16:1) + Phosphate  (periplasm)
   Genes: WP_009847467.1 or WP_012601073.1 or OCV30_RS02220 [WP_012603172_1]

136. Phosphatidylglycerol phosphate phosphatase (periplasm, n-C18:0), EC 3.1.3.27
   H2O + Phosphatidylglycerophosphate (dioctadecanoyl, n-C18:0) -> Phosphatidylglycerol (dioctadecanoyl, n-C18:0) + Phosphate  (periplasm)
   Genes: WP_009847467.1 or WP_012601073.1 or OCV30_RS02220 [WP_012603172_1]

137. Phosphatidylglycerol phosphate phosphatase (periplasm, n-C18:1), EC 3.1.3.27
   H2O + Phosphatidylglycerophosphate (dioctadec-11-enoyl, n-C18:1) -> Phosphatidylglycerol (dioctadec-11-enoyl, n-C18:1) + Phosphate  (periplasm)
   Genes: WP_009847467.1 or WP_012601073.1 or OCV30_RS02220 [WP_012603172_1]

138. Phospholipase A1 (phosphatidylethanolamine, n-C16:1) (periplasm)
   H2O + Phosphatidylethanolamine (dihexadec-9enoyl, n-C16:1) -> 2-Acyl-sn-glycero-3-phosphoethanolamine (n-C16:1) + H+ + Hexadecenoate (n-C16:1)  (periplasm)

139. Phospholipase A2 (phosphatidylethanolamine, n-C12:0) (periplasm)
   H2O + Phosphatidylethanolamine (didodecanoyl, n-C12:0) -> 1-Acyl-sn-glycero-3-phosphoethanolamine (n-C12:0) + Dodecanoate (n-C12:0) + H+  (periplasm)

140. Lysophospholipase L1 (2-acylglycerophosphoethanolamine, n-C12:0) (periplasm)
   1-Acyl-sn-glycero-3-phosphoethanolamine (n-C12:0) + H2O -> Dodecanoate (n-C12:0) + Sn-Glycero-3-phosphoethanolamine + H+  (periplasm)
   Genes: WP_012600647.1

141. Glycerophosphodiester phosphodiesterase (Glycerophosphoethanolamine), EC 3.1.4.46
   Sn-Glycero-3-phosphoethanolamine + H2O -> Ethanolamine + Glycerol 3-phosphate + H+  (periplasm)
   Genes: WP_012604044.1

142. Phospholipase A2 (phosphatidylethanolamine, n-C14:0) (periplasm)
   H2O + Phosphatidylethanolamine (ditetradecanoyl, n-C14:0) -> 1-Acyl-sn-glycero-3-phosphoethanolamine (n-C14:0) + H+ + Tetradecanoate (n-C14:0)  (periplasm)

143. Lysophospholipase L1 (2-acylglycerophosphoethanolamine, n-C14:0) (periplasm)
   1-Acyl-sn-glycero-3-phosphoethanolamine (n-C14:0) + H2O -> Sn-Glycero-3-phosphoethanolamine + H+ + Tetradecanoate (n-C14:0)  (periplasm)
   Genes: WP_012600647.1

144. Phospholipase A2 (phosphatidylethanolamine, n-C14:1) (periplasm)
   H2O + Phosphatidylethanolamine (ditetradec-7-enoyl, n-C14:1) -> 1-Acyl-sn-glycero-3-phosphoethanolamine (n-C14:1) + H+ + Tetradecenoate (n-C14:1)  (periplasm)

145. Lysophospholipase L1 (2-acylglycerophosphoethanolamine, n-C14:1) (periplasm)
   1-Acyl-sn-glycero-3-phosphoethanolamine (n-C14:1) + H2O -> Sn-Glycero-3-phosphoethanolamine + H+ + Tetradecenoate (n-C14:1)  (periplasm)
   Genes: WP_012600647.1

146. Phospholipase A2 (phosphatidylethanolamine, n-C16:0) (periplasm)
   H2O + Phosphatidylethanolamine (dihexadecanoyl, n-C16:0) -> 1-Acyl-sn-glycero-3-phosphoethanolamine (n-C16:0) + H+ + Hexadecanoate (n-C16:0)  (periplasm)

147. Lysophospholipase L1 (2-acylglycerophosphoethanolamine, n-C16:0) (periplasm)
   1-Acyl-sn-glycero-3-phosphoethanolamine (n-C16:0) + H2O -> Sn-Glycero-3-phosphoethanolamine + H+ + Hexadecanoate (n-C16:0)  (periplasm)
   Genes: WP_012600647.1

148. Phospholipase A2 (phosphatidylethanolamine, n-C18:0) (periplasm)
   H2O + Phosphatidylethanolamine (dioctadecanoyl, n-C18:0) -> 1-Acyl-sn-glycero-3-phosphoethanolamine (n-C18:0) + H+ + Octadecanoate (n-C18:0)  (periplasm)

149. Lysophospholipase L1 (2-acylglycerophosphoethanolamine, n-C18:0) (periplasm)
   1-Acyl-sn-glycero-3-phosphoethanolamine (n-C18:0) + H2O -> Sn-Glycero-3-phosphoethanolamine + H+ + Octadecanoate (n-C18:0)  (periplasm)
   Genes: WP_012600647.1

Subsystem: Glycerophospholipid metabolism